Organism: Sorghum bicolor
Source: MapMan bin assignment (PLAZA 5.0)

Genes assigned to this bin (11):
- LOC110432955 (PTI1-like tyrosine-protein kinase 3)
- LOC110433852 (pto-interacting protein 1-like)
- LOC8056838 (probable protein kinase At2g41970)
- LOC8057939 (PTI1-like tyrosine-protein kinase 1)
- LOC8059990 (probable protein kinase At2g41970)
- LOC8060180 (PTI1-like tyrosine-protein kinase 1)
- LOC8060369 (pto-interacting protein 1)
- LOC8060573 (PTI1-like tyrosine-protein kinase 3)
- LOC8068919 (probable protein kinase At2g41970)
- LOC8071285 (pto-interacting protein 1)
- Sobic.003G389900

MapMan bin: Protein modification > phosphorylation > TKL protein kinase superfamily > RLCK-VIII receptor-like protein kinase families > receptor-like protein kinase (RLCK-VIII)
Identifier: 18.4.1.38.1
Parent bin: Protein modification > phosphorylation > TKL protein kinase superfamily > RLCK-VIII receptor-like protein kinase families
